Cell wall organisation > cell wall proteins > hydroxyproline-rich glycoprotein activities > arabinogalactan-protein activities > Fasciclin-type arabinogalactan protein (FLA)
Lupinus albus, MapMan bin assignment (PLAZA 5.0)

Identifier: 21.4.1.1.3
Parent bin: Cell wall organisation > cell wall proteins > hydroxyproline-rich glycoprotein activities > arabinogalactan-protein activities

Genes assigned to this bin (34):
Lalb_Chr17g0338701, Lalb_Chr07g0186231, Lalb_Chr25g0287881, Lalb_Chr24g0393611, Lalb_Chr24g0403301, Lalb_Chr01g0017761, Lalb_Chr08g0243621, Lalb_Chr03g0027231, Lalb_Chr10g0107641, Lalb_Chr13g0295341, Lalb_Chr15g0082121, Lalb_Chr20g0114361, Lalb_Chr04g0247161, Lalb_Chr24g0394521, Lalb_Chr21g0308511, Lalb_Chr17g0349301, Lalb_Chr03g0027251, Lalb_Chr03g0027221, Lalb_Chr01g0021311, Lalb_Chr13g0295351, Lalb_Chr19g0136121, Lalb_Chr01g0018921, Lalb_Chr14g0376151, Lalb_Chr23g0269051, Lalb_Chr24g0400001,
Lalb_Chr19g0127241, Lalb_Chr24g0392781, Lalb_Chr03g0028551, Lalb_Chr24g0394551, Lalb_Chr20g0112791, Lalb_Chr14g0362211, Lalb_Chr14g0367231, Lalb_Chr15g0083661, Lalb_Chr17g0349251
